A KEGG organism pathway
Organism: Rhizobium leguminosarum bv. trifolii CB782 (Prokaryotes > Bacteria > Alphaproteobacteria > Rhizobium)
Derived from the reference map by orthology, which does not show that the pathway is active here.

Reactions:
  D-Glucose 1-phosphate => dTDP-glucose. dTTP + D-Glucose 1-phosphate <=> Diphosphate + dTDP-glucose (R02328, EC 2.7.7.24). Catalysed by glucose-1-phosphate thymidylyltransferase: RLEG12_16950.
  dTDP-glucose => dTDP-4-oxo-6-deoxy-D-glucose. dTDP-glucose <=> dTDP-4-oxo-6-deoxy-D-glucose + H2O (R06513, EC 4.2.1.46). Catalysed by dTDP-glucose 4,6-dehydratase: RLEG12_16960.

The pathway described above: Acarbose and validamycin biosynthesis - Rhizobium leguminosarum bv. trifolii CB782
KEGG pathway rlu00525
Class: Metabolism > Biosynthesis of other secondary metabolites
